EMBL GEMs Aliterella atlantica CENA595: Galactose metabolism
Organism: Aliterella atlantica CENA595
3 reactions and 1 gene.
The model file names no subsystems; reactions are grouped by the subsystem or pathway that their identifiers have in BiGG, VMH, KEGG or MetaCyc, so a group may be only a fragment of its pathway.

1. Galactose 1 phosphate uridylyltransferase (GALT), EC 2.7.7.64
   Alpha-D-Galactose 1-phosphate + H+ + UTP <=> Diphosphate + UDPgalactose  (cytosol)
   Genes: WP_045055569.1

2. Beta-glucuronidase (tryptophanyl) (GLCAASE3)
   H2O + Tryptophanyl-beta-D-glucuronide => D-Glucuronate + H+ + L-Tryptophan  (cytosol)

3. Glucuronosyltransferase (tryptophanyl) (GLCURT)
   L-Tryptophan + UDP-D-glucuronate <=> UDP + Tryptophanyl-beta-D-glucuronide  (cytosol)